D-gluconate degradation in Echinococcus granulosus

Class: Carbohydrate acid metabolism. Proteins placed by automatic annotation (unreviewed entries).

Member: gluconokinase (EC 2.7.1.12). Genes: EGR_04466 (U6JHC1)
  D-gluconate + ATP = 6-phospho-D-gluconate + ADP + H(+) [RHEA:19433]
